Triacylglycerol biosynthesis in Vallicoccus soli

Class: Glycerolipid metabolism. Proteins placed by automatic annotation (unreviewed entries).

Member: diacylglycerol O-acyltransferase (EC 2.3.1.20). Genes: D5H78_12260 (A0A3A3ZIW8)
  an acyl-CoA + a 1,2-diacyl-sn-glycerol = a triacyl-sn-glycerol + CoA [RHEA:10868]
